Clusters of the STRING functional association network
Organism: Panicum hallii var. hallii

Phytochelatin synthase, and Metallothionein: GQ55_9G414200, GQ55_5G521500, GQ55_5G521300, GQ55_3G072700, GQ55_3G087100, GQ55_3G443700
Patatin-like phospholipase domain: GQ55_9G060300, GQ55_9G151800, GQ55_9G151900, GQ55_9G151600, GQ55_9G452300, GQ55_9G539200, GQ55_8G203100, GQ55_8G208300, GQ55_8G208100, GQ55_8G229300, GQ55_6G226900, GQ55_5G055200, GQ55_4G047500, GQ55_3G429400, GQ55_3G470100, GQ55_2G023700, GQ55_2G435900
Patatin-like phospholipase domain: GQ55_9G060300, GQ55_9G151800, GQ55_9G151900, GQ55_9G151600, GQ55_9G452300, GQ55_8G208100, GQ55_8G229300, GQ55_6G226900, GQ55_5G055200, GQ55_4G047500, GQ55_2G435900
Patatin-like phospholipase: GQ55_9G151800, GQ55_9G151900, GQ55_9G151600, GQ55_6G226900, GQ55_2G435900
Cysteine-rich secretory protein-related, and Protein AIG2-like: GQ55_9G096400, GQ55_7G080200, GQ55_7G079600, GQ55_7G079800, GQ55_6G150400, GQ55_5G365200, GQ55_5G438800, GQ55_4G023600, GQ55_3G143900, GQ55_1G032400, GQ55_1G078000, GQ55_1G416100
Cysteine-rich secretory protein-related: GQ55_7G080200, GQ55_7G079600, GQ55_6G150400, GQ55_5G365200, GQ55_5G438800
Protein AIG2-like, and Cysteine-rich secretory protein-related: GQ55_7G079800, GQ55_4G023600, GQ55_3G143900, GQ55_1G032400, GQ55_1G078000, GQ55_1G416100
Proton/oligopeptide cotransporters, and Divergent PAP2 family: GQ55_9G027200, GQ55_9G094200, GQ55_9G129100, GQ55_9G218600, GQ55_9G370300, GQ55_9G370200, GQ55_9G412700, GQ55_9G550400, GQ55_9G549800, GQ55_9G549600, GQ55_9G549900, GQ55_9G653000, GQ55_8G038400, GQ55_8G038500, GQ55_8G074700, GQ55_8G085000, GQ55_8G085200, GQ55_8G093000, GQ55_8G095900, GQ55_7G150700, GQ55_7G268200, GQ55_6G072800, GQ55_5G045300, GQ55_5G075100, GQ55_5G075500, GQ55_5G075600, GQ55_5G074800, GQ55_5G074900, GQ55_5G075000, GQ55_5G149600, GQ55_5G150200, GQ55_5G150100, GQ55_5G295200, GQ55_5G408200, GQ55_5G466300, GQ55_4G128200, GQ55_4G252300, GQ55_4G284500, GQ55_3G059900, GQ55_3G182800, GQ55_3G271800, GQ55_3G271200, GQ55_3G271700, GQ55_3G271300, GQ55_3G373600, GQ55_3G486300, GQ55_2G056800, GQ55_1G015300, GQ55_1G034500, GQ55_1G286300, GQ55_1G333600, GQ55_1G346800, GQ55_1G350300, GQ55_1G352200, GQ55_1G364600, GQ55_1G452400
Proton/oligopeptide cotransporters: GQ55_9G094200, GQ55_9G129100, GQ55_9G370300, GQ55_9G370200, GQ55_9G550400, GQ55_9G549800, GQ55_9G549600, GQ55_9G549900, GQ55_9G653000, GQ55_8G074700, GQ55_8G085000, GQ55_8G085200, GQ55_8G095900, GQ55_7G150700, GQ55_7G268200, GQ55_6G072800, GQ55_5G045300, GQ55_5G075100, GQ55_5G075500, GQ55_5G075600, GQ55_5G074800, GQ55_5G074900, GQ55_5G075000, GQ55_5G149600, GQ55_5G150200, GQ55_5G150100, GQ55_5G295200, GQ55_4G128200, GQ55_4G252300, GQ55_4G284500, GQ55_3G059900, GQ55_3G182800, GQ55_3G271800, GQ55_3G271200, GQ55_3G271700, GQ55_3G271300, GQ55_2G056800, GQ55_1G034500, GQ55_1G286300, GQ55_1G346800, GQ55_1G350300, GQ55_1G352200, GQ55_1G364600, GQ55_1G452400
Proton/oligopeptide cotransporters: GQ55_9G094200, GQ55_9G129100, GQ55_9G370200, GQ55_9G549800, GQ55_9G549600, GQ55_9G549900, GQ55_9G653000, GQ55_8G074700, GQ55_8G085200, GQ55_8G095900, GQ55_7G150700, GQ55_7G268200, GQ55_6G072800, GQ55_5G045300, GQ55_5G075100, GQ55_5G075500, GQ55_5G074800, GQ55_5G074900, GQ55_5G075000, GQ55_5G149600, GQ55_5G150200, GQ55_5G150100, GQ55_5G295200, GQ55_4G128200, GQ55_4G252300, GQ55_4G284500, GQ55_3G182800, GQ55_3G271800, GQ55_3G271200, GQ55_3G271700, GQ55_3G271300, GQ55_2G056800, GQ55_1G034500, GQ55_1G286300, GQ55_1G346800, GQ55_1G352200, GQ55_1G364600, GQ55_1G452400
Proton/oligopeptide cotransporters: GQ55_9G094200, GQ55_9G129100, GQ55_9G370200, GQ55_9G549900, GQ55_9G653000, GQ55_8G074700, GQ55_8G085200, GQ55_8G095900, GQ55_7G150700, GQ55_7G268200, GQ55_6G072800, GQ55_5G045300, GQ55_5G075100, GQ55_5G075500, GQ55_5G074800, GQ55_5G074900, GQ55_5G075000, GQ55_5G149600, GQ55_5G150200, GQ55_5G150100, GQ55_5G295200, GQ55_4G128200, GQ55_4G252300, GQ55_4G284500, GQ55_3G182800, GQ55_3G271200, GQ55_3G271300, GQ55_2G056800, GQ55_1G034500, GQ55_1G286300, GQ55_1G346800, GQ55_1G352200, GQ55_1G452400
Proton/oligopeptide cotransporters: GQ55_9G094200, GQ55_9G370200, GQ55_9G653000, GQ55_8G085200, GQ55_8G095900, GQ55_7G150700, GQ55_7G268200, GQ55_6G072800, GQ55_5G045300, GQ55_5G075100, GQ55_5G075500, GQ55_5G074800, GQ55_5G074900, GQ55_5G075000, GQ55_5G149600, GQ55_5G150200, GQ55_5G150100, GQ55_5G295200, GQ55_4G128200, GQ55_4G252300, GQ55_4G284500, GQ55_3G182800, GQ55_3G271300, GQ55_1G034500, GQ55_1G286300, GQ55_1G346800, GQ55_1G352200, GQ55_1G452400
Proton/oligopeptide cotransporters: GQ55_9G094200, GQ55_9G653000, GQ55_8G085200, GQ55_8G095900, GQ55_7G150700, GQ55_7G268200, GQ55_6G072800, GQ55_5G074800, GQ55_5G074900, GQ55_5G075000, GQ55_5G150200, GQ55_5G150100, GQ55_4G252300, GQ55_4G284500, GQ55_3G271300, GQ55_1G286300, GQ55_1G346800, GQ55_1G352200
POT family: GQ55_8G095900, GQ55_7G268200, GQ55_6G072800, GQ55_5G074900, GQ55_5G075000, GQ55_5G150100, GQ55_4G252300, GQ55_4G284500, GQ55_3G271300, GQ55_1G286300, GQ55_1G352200
POT family: GQ55_8G095900, GQ55_5G075000, GQ55_4G252300, GQ55_4G284500, GQ55_3G271300, GQ55_1G352200
KHA domain, and Glycolipid binding: GQ55_9G519700, GQ55_5G180000, GQ55_5G224700, GQ55_2G040100, GQ55_2G318600
Divergent PAP2 family, and Coenzyme F420 binding: GQ55_5G149600, GQ55_4G128200, GQ55_3G182800, GQ55_1G034500, GQ55_1G452400
Mixed, incl. Peroxisome biogenesis factor 2/10, and PTR2 family proton/oligopeptide symporter, conserved site: GQ55_9G027200, GQ55_9G218600, GQ55_9G412700, GQ55_8G093000, GQ55_3G373600
U-box domain, and PGG domain: GQ55_9G430700, GQ55_8G064900, GQ55_7G098700, GQ55_6G189900, GQ55_3G214000, GQ55_3G214100, GQ55_2G245400, GQ55_1G098600
Glyoxalase/fosfomycin resistance/dioxygenase domain: GQ55_5G496300, GQ55_4G331200, GQ55_3G128300, GQ55_3G133900, GQ55_2G459800
Root UVB sensitive family: GQ55_9G565300, GQ55_7G212400, GQ55_5G065000, GQ55_5G472900, GQ55_3G266600
Thionin-like superfamily: GQ55_7G149700, GQ55_7G150300, GQ55_7G150000, GQ55_7G150200, GQ55_5G170900
Bifunctional inhibitor/plant lipid transfer protein/seed storage helical domain, and Cell wall: GQ55_8G065100, GQ55_8G193300, GQ55_8G192700, GQ55_8G202900, GQ55_2G052000
MAPK cascade: GQ55_9G111100, GQ55_9G112500, GQ55_9G558300, GQ55_8G078000, GQ55_8G105000, GQ55_7G146600, GQ55_7G243500, GQ55_6G189800, GQ55_5G248200, GQ55_5G253400, GQ55_4G310700, GQ55_3G157900, GQ55_3G454000, GQ55_2G226600, GQ55_2G244900, GQ55_1G028600, GQ55_1G262600, GQ55_1G332300, GQ55_1G349700, GQ55_1G416400
Signal transduction by L1, and MAP kinase kinase kinase activity: GQ55_9G111100, GQ55_9G112500, GQ55_9G558300, GQ55_8G078000, GQ55_7G146600, GQ55_7G243500, GQ55_6G189800, GQ55_5G248200, GQ55_4G310700, GQ55_2G244900, GQ55_1G262600, GQ55_1G332300, GQ55_1G416400
Signal transduction by L1, and MAP kinase kinase kinase activity: GQ55_9G111100, GQ55_9G558300, GQ55_7G146600, GQ55_6G189800, GQ55_5G248200, GQ55_2G244900
Cilium Assembly, and Dynein complex: GQ55_9G067000, GQ55_9G063200, GQ55_9G103100, GQ55_9G140500, GQ55_9G196300, GQ55_9G301600, GQ55_9G501600, GQ55_9G501700, GQ55_9G561500, GQ55_9G610700, GQ55_9G650100, GQ55_8G253500, GQ55_7G170700, GQ55_7G205500, GQ55_7G275500, GQ55_7G303800, GQ55_6G124700, GQ55_6G194100, GQ55_5G044000, GQ55_5G115400, GQ55_5G121600, GQ55_5G133400, GQ55_5G151200, GQ55_5G238900, GQ55_5G282700, GQ55_5G412500, GQ55_5G430000, GQ55_5G538000, GQ55_4G025800, GQ55_4G051200, GQ55_4G058000, GQ55_4G060500, GQ55_4G131600, GQ55_3G074400, GQ55_3G261800, GQ55_3G270000, GQ55_2G316700, GQ55_2G397300, GQ55_2G408900, GQ55_2G435100, GQ55_2G457800, GQ55_1G047800, GQ55_1G054500, GQ55_1G072900, GQ55_1G108200, GQ55_1G177600, GQ55_1G277000, GQ55_1G382700, GQ55_1G397900, GQ55_1G437000
Tubulin, and Microtubule plus-end binding: GQ55_9G067000, GQ55_9G063200, GQ55_9G103100, GQ55_9G140500, GQ55_9G196300, GQ55_9G501700, GQ55_9G561500, GQ55_9G650100, GQ55_8G253500, GQ55_7G275500, GQ55_7G303800, GQ55_5G115400, GQ55_5G121600, GQ55_5G238900, GQ55_5G412500, GQ55_5G430000, GQ55_5G538000, GQ55_4G025800, GQ55_4G051200, GQ55_4G058000, GQ55_3G261800, GQ55_3G270000, GQ55_2G316700, GQ55_2G408900, GQ55_1G047800, GQ55_1G072900, GQ55_1G177600, GQ55_1G397900, GQ55_1G437000
Tubulin, and Microtubule plus-end binding: GQ55_9G067000, GQ55_9G063200, GQ55_9G196300, GQ55_9G501700, GQ55_9G561500, GQ55_9G650100, GQ55_8G253500, GQ55_7G275500, GQ55_7G303800, GQ55_5G115400, GQ55_5G121600, GQ55_5G430000, GQ55_5G538000, GQ55_4G025800, GQ55_4G051200, GQ55_3G261800, GQ55_3G270000, GQ55_2G408900, GQ55_1G047800, GQ55_1G072900, GQ55_1G177600, GQ55_1G397900
Structural constituent of cytoskeleton, and Microtubule plus-end binding: GQ55_9G063200, GQ55_9G196300, GQ55_9G561500, GQ55_9G650100, GQ55_7G303800, GQ55_5G115400, GQ55_5G121600, GQ55_5G538000, GQ55_4G025800, GQ55_3G261800, GQ55_3G270000, GQ55_2G408900, GQ55_1G072900, GQ55_1G177600, GQ55_1G397900
Tubulin, and EB1, C-terminal: GQ55_9G063200, GQ55_9G561500, GQ55_7G303800, GQ55_3G261800, GQ55_3G270000, GQ55_1G397900
Microtubule plus-end binding, and Structural constituent of cytoskeleton: GQ55_9G196300, GQ55_5G121600, GQ55_5G538000, GQ55_4G025800, GQ55_1G072900, GQ55_1G177600
Mixed, incl. Dynein complex, and Centriole: GQ55_9G301600, GQ55_9G501600, GQ55_7G170700, GQ55_7G205500, GQ55_6G124700, GQ55_6G194100, GQ55_5G044000, GQ55_5G133400, GQ55_5G151200, GQ55_5G282700, GQ55_4G060500, GQ55_4G131600, GQ55_3G074400, GQ55_2G397300, GQ55_2G435100, GQ55_2G457800, GQ55_1G108200, GQ55_1G277000, GQ55_1G382700
Mixed, incl. Dynein complex, and Centriole: GQ55_9G301600, GQ55_9G501600, GQ55_7G170700, GQ55_7G205500, GQ55_6G124700, GQ55_6G194100, GQ55_5G044000, GQ55_5G133400, GQ55_5G151200, GQ55_5G282700, GQ55_3G074400, GQ55_2G435100, GQ55_1G382700
Mixed, incl. Dynein complex, and Calcium-binding protein KIC/PBP1/KRP1: GQ55_9G301600, GQ55_9G501600, GQ55_5G044000, GQ55_5G133400, GQ55_5G151200, GQ55_5G282700
Mixed, incl. Centriole, and Dynein complex: GQ55_7G170700, GQ55_6G124700, GQ55_6G194100, GQ55_3G074400, GQ55_2G435100
Kinesin motor domain, and Microtubule-associated protein, MAP65/Ase1/PRC1: GQ55_9G011200, GQ55_9G067300, GQ55_9G108300, GQ55_9G118500, GQ55_9G345300, GQ55_9G505600, GQ55_9G521000, GQ55_9G548500, GQ55_8G016700, GQ55_7G144800, GQ55_7G182500, GQ55_7G228100, GQ55_7G294600, GQ55_6G281400, GQ55_6G289400, GQ55_5G002300, GQ55_5G162900, GQ55_5G202100, GQ55_5G235900, GQ55_5G252200, GQ55_5G335800, GQ55_5G352300, GQ55_5G388100, GQ55_5G428700, GQ55_4G085800, GQ55_4G113800, GQ55_4G251700, GQ55_4G302300, GQ55_3G068700, GQ55_3G085700, GQ55_3G094200, GQ55_3G117200, GQ55_3G242800, GQ55_3G272300, GQ55_2G003400, GQ55_2G186000, GQ55_2G258600, GQ55_2G275400, GQ55_2G363000, GQ55_2G479200, GQ55_2G483400, GQ55_1G021400, GQ55_1G319200, GQ55_1G375200, GQ55_1G405300, GQ55_1G431100
Kinesin motor domain, and Microtubule-associated protein, MAP65/Ase1/PRC1: GQ55_9G011200, GQ55_9G067300, GQ55_9G108300, GQ55_9G118500, GQ55_9G345300, GQ55_9G505600, GQ55_9G521000, GQ55_9G548500, GQ55_8G016700, GQ55_7G182500, GQ55_7G228100, GQ55_7G294600, GQ55_6G281400, GQ55_6G289400, GQ55_5G002300, GQ55_5G162900, GQ55_5G202100, GQ55_5G235900, GQ55_5G252200, GQ55_5G352300, GQ55_5G388100, GQ55_4G085800, GQ55_4G113800, GQ55_4G251700, GQ55_4G302300, GQ55_3G068700, GQ55_3G085700, GQ55_3G094200, GQ55_3G117200, GQ55_3G272300, GQ55_2G003400, GQ55_2G186000, GQ55_2G258600, GQ55_2G275400, GQ55_2G363000, GQ55_2G479200, GQ55_1G021400, GQ55_1G319200, GQ55_1G375200, GQ55_1G405300, GQ55_1G431100
Kinesin motor domain, and Microtubule-associated protein, MAP65/Ase1/PRC1: GQ55_9G011200, GQ55_9G067300, GQ55_9G108300, GQ55_9G118500, GQ55_9G345300, GQ55_9G505600, GQ55_9G521000, GQ55_9G548500, GQ55_8G016700, GQ55_7G182500, GQ55_7G228100, GQ55_6G281400, GQ55_6G289400, GQ55_5G002300, GQ55_5G202100, GQ55_5G235900, GQ55_5G252200, GQ55_5G352300, GQ55_5G388100, GQ55_4G085800, GQ55_4G251700, GQ55_3G068700, GQ55_3G085700, GQ55_3G094200, GQ55_3G117200, GQ55_3G272300, GQ55_2G186000, GQ55_2G258600, GQ55_2G275400, GQ55_2G363000, GQ55_2G479200, GQ55_1G021400, GQ55_1G319200, GQ55_1G375200, GQ55_1G405300, GQ55_1G431100
Kinesin motor domain, and NMS complex: GQ55_9G011200, GQ55_9G067300, GQ55_9G108300, GQ55_9G118500, GQ55_9G345300, GQ55_9G505600, GQ55_9G521000, GQ55_9G548500, GQ55_8G016700, GQ55_7G182500, GQ55_6G281400, GQ55_6G289400, GQ55_5G002300, GQ55_5G235900, GQ55_5G252200, GQ55_5G352300, GQ55_5G388100, GQ55_3G068700, GQ55_3G085700, GQ55_3G094200, GQ55_3G117200, GQ55_3G272300, GQ55_2G186000, GQ55_2G275400, GQ55_2G363000, GQ55_2G479200, GQ55_1G021400, GQ55_1G319200, GQ55_1G375200, GQ55_1G405300, GQ55_1G431100
